A KEGG organism pathway
Organism: Advenella mimigardefordensis (Prokaryotes > Bacteria > Betaproteobacteria > Advenella)
Derived from the reference map by orthology, which does not show that the pathway is active here.

## Reaction sequence 1
1) 3-Methyl-2-oxobutanoic acid + Acetyl-CoA => alpha-Isopropylmalate. alpha-Isopropylmalate + CoA <=> Acetyl-CoA + 3-Methyl-2-oxobutanoic acid + H2O (R01213, EC 2.3.3.13). Catalysed by 2-isopropylmalate synthase: leuA (MIM_c03560).
2) alpha-Isopropylmalate <=> (2R,3S)-3-Isopropylmalate. alpha-Isopropylmalate <=> 2-Isopropylmaleate + H2O (R03968, EC 4.2.1.33). Catalysed by 3-isopropylmalate/(R)-2-methylmalate dehydratase large subunit: leuC (MIM_24p00090), leuC1 (MIM_c04320), leuC2 (MIM_c04370), leuC3 (MIM_c09380), leuC4 (MIM_c16700), leuC5 (MIM_c35900); 3-isopropylmalate/(R)-2-methylmalate dehydratase small subunit: leuD (MIM_24p00100), leuD1 (MIM_c04330), leuD2 (MIM_c04380), leuD3 (MIM_c16710), leuD4 (MIM_c35910). Then: (2R,3S)-3-Isopropylmalate <=> 2-Isopropylmaleate + H2O (R04001, EC 4.2.1.33). Catalysed by 3-isopropylmalate/(R)-2-methylmalate dehydratase large subunit: leuC, leuC1, leuC2, leuC3, leuC4, leuC5; 3-isopropylmalate/(R)-2-methylmalate dehydratase small subunit: leuD, leuD1, leuD2, leuD3, leuD4.
3) (2R,3S)-3-Isopropylmalate => 4-Methyl-2-oxopentanoate. (2R,3S)-3-Isopropylmalate + NAD+ <=> (2S)-2-Isopropyl-3-oxosuccinate + NADH + H+ (R04426, EC 1.1.1.85). Catalysed by 3-isopropylmalate dehydrogenase: leuB (MIM_c16720). Then: 4-Methyl-2-oxopentanoate + CO2 <=> (2S)-2-Isopropyl-3-oxosuccinate (R01652). Non-enzymatic.

## Reaction sequence 2 (genes listed for only part of it)
1) Pyruvate => (S)-2-Acetolactate. (S)-2-Acetolactate + CO2 <=> 2 Pyruvate (R00226, EC 2.2.1.6). Catalysed by acetolactate synthase I/II/III large subunit: MIM_c00500, MIM_c03060, ilvG (MIM_c07560), ilvI (MIM_c11870), MIM_c17620, MIM_c30600, MIM_c38150; acetolactate synthase I/III small subunit: ilvH (MIM_c11880).
2) (S)-2-Acetolactate <=> 3-Hydroxy-3-methyl-2-oxobutanoic acid (R05071, EC 1.1.1.86). Catalysed by ketol-acid reductoisomerase: ilvC (MIM_c11890).
3) 3-Hydroxy-3-methyl-2-oxobutanoic acid <=> (R)-2,3-Dihydroxy-3-methylbutanoate. (R)-2,3-Dihydroxy-3-methylbutanoate + NADP+ <=> 3-Hydroxy-3-methyl-2-oxobutanoic acid + NADPH + H+ (R04440, EC 1.1.1.86). Catalysed by ketol-acid reductoisomerase: ilvC.
  Alternative to steps 2-3: (S)-2-Acetolactate => (R)-2,3-Dihydroxy-3-methylbutanoate. (R)-2,3-Dihydroxy-3-methylbutanoate + NADP+ <=> (S)-2-Acetolactate + NADPH + H+ (R04439, EC 1.1.1.86). Catalysed by ketol-acid reductoisomerase: ilvC.
4) (R)-2,3-Dihydroxy-3-methylbutanoate => 3-Methyl-2-oxobutanoic acid. (R)-2,3-Dihydroxy-3-methylbutanoate <=> 3-Methyl-2-oxobutanoic acid + H2O (R04441, EC 4.2.1.9). Catalysed by dihydroxy-acid dehydratase: ilvD2 (MIM_c09340), ilvD5 (MIM_c31220).
5) 3-Methyl-2-oxobutanoic acid => L-Valine. Reaction R01214. No gene is listed for this step.
6) New starting compound: 2-Oxobutanoate => (S)-2-Aceto-2-hydroxybutanoate. Pyruvate + 2-Oxobutanoate <=> (S)-2-Aceto-2-hydroxybutanoate + CO2 (R08648, EC 2.2.1.6). Catalysed by acetolactate synthase I/II/III large subunit: MIM_c00500, MIM_c03060, ilvG, ilvI, MIM_c17620, MIM_c30600, MIM_c38150; acetolactate synthase I/III small subunit: ilvH.
7) (S)-2-Aceto-2-hydroxybutanoate <=> (R)-3-Hydroxy-3-methyl-2-oxopentanoate (R05069, EC 1.1.1.86). Catalysed by ketol-acid reductoisomerase: ilvC.
8) (R)-3-Hydroxy-3-methyl-2-oxopentanoate <=> (R)-2,3-Dihydroxy-3-methylpentanoate. (R)-2,3-Dihydroxy-3-methylpentanoate + NADP+ <=> (R)-3-Hydroxy-3-methyl-2-oxopentanoate + NADPH + H+ (R05068, EC 1.1.1.86). Catalysed by ketol-acid reductoisomerase: ilvC.
9) (R)-2,3-Dihydroxy-3-methylpentanoate => (S)-3-Methyl-2-oxopentanoic acid. (R)-2,3-Dihydroxy-3-methylpentanoate <=> (S)-3-Methyl-2-oxopentanoic acid + H2O (R05070, EC 4.2.1.9). Catalysed by dihydroxy-acid dehydratase: ilvD2, ilvD5.
10) (S)-3-Methyl-2-oxopentanoic acid => L-Isoleucine. Reaction R02199. No gene is listed for this step.

## Reaction sequence 3 (genes listed for only part of it)
1) Pyruvate => (R)-2-Methylmalate. Reaction R07399. No gene is listed for this step.
2) (R)-2-Methylmalate => 2-Methylmaleate. (R)-2-Methylmalate <=> 2-Methylmaleate + H2O (R03896, EC 4.2.1.35). Catalysed by 3-isopropylmalate/(R)-2-methylmalate dehydratase large subunit: leuC, leuC1, leuC2, leuC3, leuC4, leuC5; 3-isopropylmalate/(R)-2-methylmalate dehydratase small subunit: leuD, leuD1, leuD2, leuD3, leuD4.
3) 2-Methylmaleate => D-erythro-3-Methylmalate. 2-Methylmaleate + H2O <=> D-erythro-3-Methylmalate (R03898, EC 4.2.1.35). Catalysed by 3-isopropylmalate/(R)-2-methylmalate dehydratase large subunit: leuC, leuC1, leuC2, leuC3, leuC4, leuC5; 3-isopropylmalate/(R)-2-methylmalate dehydratase small subunit: leuD, leuD1, leuD2, leuD3, leuD4.
4) D-erythro-3-Methylmalate => 2-Oxobutanoate. 2-Oxobutanoate + CO2 + NADH + H+ <=> D-erythro-3-Methylmalate + NAD+ (R00994, EC 1.1.1.85). Catalysed by 3-isopropylmalate dehydrogenase: leuB.

## Further reactions
  L-Threonine => 2-Oxobutanoate. L-Threonine <=> 2-Oxobutanoate + Ammonia (R00996, EC 4.3.1.19). Catalysed by threonine dehydratase: ilvA (MIM_c05620); L-serine/L-threonine ammonia-lyase: MIM_c12890.

The pathway described above: Valine, leucine and isoleucine biosynthesis - Advenella mimigardefordensis
KEGG pathway amim00290
Class: Metabolism > Amino acid metabolism

## Modules complete in this genome
  Leucine biosynthesis, 2-oxoisovalerate => 2-oxoisocaproate (M00432)
